1,6-anhydro-N-acetylmuramate degradation in Succinivibrio dextrinosolvens

Class: Amino-sugar metabolism. Proteins placed by automatic annotation (unreviewed entries).

Member: anhydro-N-acetylmuramic acid kinase (EC 2.7.1.170). Genes: anmK (SAMN04487865_10765, A0A662ZFW3)
  1,6-anhydro-N-acetyl-beta-muramate + ATP + H2O = N-acetyl-D-muramate 6-phosphate + ADP + H(+) [RHEA:24952]
